Amino acid metabolism > degradation > arginine > arginase
Oryza sativa ssp. indica, MapMan bin assignment (PLAZA 5.0)

Identifier: 4.2.1.1
Parent bin: Amino acid metabolism > degradation > arginine

Genes assigned to this bin (1):
- OsR498G0407430700.01
